CDP-diacylglycerol biosynthesis in Halalkalibacter krulwichiae

Class: Phospholipid metabolism. Proteins placed by automatic annotation (unreviewed entries).

Sub-pathway: CDP-diacylglycerol from sn-glycerol 3-phosphate
Step 3 of 3: phosphatidate cytidylyltransferase (EC 2.7.7.41). Genes: cdsA (BkAM31D_14615, A0A1X9MEL0)
  a 1,2-diacyl-sn-glycero-3-phosphate + CTP + H(+) = a CDP-1,2-diacyl-sn-glycerol + diphosphate [RHEA:16229]
